# RNA processing > pre-mRNA splicing > U2-type-intron-specific major spliceosome > U2 small nuclear ribonucleoprotein particle (snRNP) > splicing factor 3B complex > component SF3B6

Organism: Acer truncatum
Source: MapMan bin assignment (PLAZA 5.0)

Genes assigned to this bin (1):
- Atru.chr3.2998

Identifier: 16.2.1.2.4.6
Parent bin: RNA processing > pre-mRNA splicing > U2-type-intron-specific major spliceosome > U2 small nuclear ribonucleoprotein particle (snRNP) > splicing factor 3B complex
